UDP-alpha-D-glucuronate biosynthesis in Corallococcus macrosporus DSM 14697

Class: Nucleotide-sugar biosynthesis. Proteins placed by automatic annotation (unreviewed entries).

Sub-pathway: UDP-alpha-D-glucuronate from UDP-alpha-D-glucose
Step 1 of 1: UDP-glucose 6-dehydrogenase (EC 1.1.1.22). Genes: MYMAC_001767 (A0A250JQR2), MYMAC_001081 (A0A250JQT7)
  UDP-alpha-D-glucose + 2 NAD(+) + H2O = UDP-alpha-D-glucuronate + 2 NADH + 3 H(+) [RHEA:23596]
